Methionine and cysteine metabolism in Haemophilus pittmaniae NCTC13334
Subsystem of AGORA2 Haemophilus pittmaniae NCTC13334, a genome-scale metabolic model of Haemophilus pittmaniae NCTC13334, version 2.01. It holds 20 reactions and 13 genes.
Reactions are grouped by the subsystem they have in other AGORA2 strains.

reaction | equation | compartment | EC | gene rule | PMID
Methyltransferase | 5 Methyltetrahydropteroyltri L glutamate + S-Adenosyl-L-homocysteine + H+ <-> S-Adenosyl-L-methionine + Tetrahydropteroyltri L glutamate | cytoplasm | 2.1.1.- | CKV74_RS07960 | -
S-adenosylhomocysteine nucleosidase reversible | S-Adenosyl-L-homocysteine + H2O <-> Adenine + S-Ribosyl-L-homocysteine | cytoplasm | 3.2.2.9 | CKV74_RS06975 and CKV74_RS06975 | -
S-ribosylhomocysteine cleavage enzyme | S-Ribosyl-L-homocysteine -> 4,5-dihydroxy-2,3-pentanedione + L-homocysteine | cytoplasm | 4.4.1.21 | CKV74_RS03385 | -
O-Acetyl-L-homoserine acetate-lyase | O-Acetyl-L-homoserine + Reduced thioredoxin + thiosulfate(2-) <-> Acetate + H+ + L-homocysteine + Sulfite + Oxidized thioredoxin | cytoplasm | 2.5.1.49 | CKV74_RS06660 | -
cysteine synthase (Thiosulfate) | O-Acetyl-L-serine + Reduced thioredoxin + thiosulfate(2-) <-> Acetate + L-cysteine + H+ + Sulfite + Oxidized thioredoxin | cytoplasm | 2.5.1.47 | CKV74_RS01750 | -
Cysteine Desulfhydrase | L-cysteine + H2O -> Hydrogen sulfide + Ammonium + Pyruvate | cytoplasm | 4.4.1.1 | CKV74_RS08925 | -
O-acetylhomoserine (thiol)-lyase | O-Acetyl-L-homoserine + Hydrogen sulfide -> Acetate + H+ + L-homocysteine | cytoplasm | 2.5.1.49 | CKV74_RS06660 | -
5-MethyltetrahydrofolateL-homocysteine S-methyltransferase | 5-Methyltetrahydrofolate + L-homocysteine <-> H+ + L-methionine + 5,6,7,8-Tetrahydrofolate | cytoplasm | 2.1.1.13 | CKV74_RS08835 | -
Methionine Adenosyltransferase | ATP + H2O + L-methionine -> S-Adenosyl-L-methionine + phosphate + Diphosphate | cytoplasm | 2.5.1.6 | CKV74_RS06350 | -
5 methyltetrahydropteroyltriglutamate homocysteine S methyltransferase | 5 Methyltetrahydropteroyltri L glutamate + L-homocysteine -> L-methionine + Tetrahydropteroyltri L glutamate | cytoplasm | 2.1.1.14 | CKV74_RS07960 | -
cysteine synthase | O-Acetyl-L-serine + Hydrogen sulfide -> Acetate + L-cysteine + H+ | cytoplasm | 2.5.1.47 | CKV74_RS01750 | -
O-Acetyl-L-homoserine succinate-lyase (adding cysteine) | O-Acetyl-L-homoserine + L-cysteine -> Acetate + L-cystathionine + H+ | cytoplasm | 2.5.1.48 | CKV74_RS05735 | -
cystathionine b-lyase | L-cystathionine + H2O -> L-homocysteine + Ammonium + Pyruvate | cytoplasm | 4.4.1.8 | CKV74_RS08925 | -
O-succinylhomoserine lyase reversible | L-cysteine + O-Succinyl-L-homoserine <-> L-cystathionine + H+ + Succinate | cytoplasm | 4.2.99.9 | CKV74_RS05735 | -
O-succinylhomoserine lyase (H2S), irreversible | Hydrogen sulfide + O-Succinyl-L-homoserine -> H+ + L-homocysteine + Succinate | cytoplasm | 4.2.99.9 | CKV74_RS06660 | -
homoserine O-trans-acetylase | Acetyl-CoA + L-homoserine <-> O-Acetyl-L-homoserine + CoA | cytoplasm | 2.3.1.31 | CKV74_RS07130 | -
RE3009C | Phosphoadenosine phosphosulfate + Reduced thioredoxin -> 2 H+ + adenosine 3,5-bismonophosphate(4-) + Sulfite + Oxidized thioredoxin | cytoplasm | - | CKV74_RS09675 and CKV74_RS09675 | -
Serine acetyltransferase (EC 2.3.1.30) | Acetyl-CoA + L-serine -> O-Acetyl-L-serine + CoA | cytoplasm | 2.3.1.30 | CKV74_RS03140 | -
O-succinylhomoserine lyase (elimination) | H2O + O-Succinyl-L-homoserine -> 2-Oxobutanoate + H+ + Ammonium + Succinate | cytoplasm | - | CKV74_RS05735 | -
L-Serine Ammonia-Lyase Ec:4.3.1.17 | L-serine -> Ammonium + Pyruvate | cytoplasm | 4.3.1.17 | CKV74_RS00835 and CKV74_RS00835 | -